GMP biosynthesis via salvage pathway in Paenirhodobacter enshiensis

Class: Purine metabolism. Proteins placed by automatic annotation (unreviewed entries).

Sub-pathway: GMP from guanine
Step 1 of 1: hypoxanthine phosphoribosyltransferase (EC 2.4.2.8); xanthine phosphoribosyltransferase (EC 2.4.2.22). Genes: gpt (CG50_08275, A0A086XRR0)
  GMP + diphosphate = guanine + 5-phospho-alpha-D-ribose 1-diphosphate [RHEA:25424]
  IMP + diphosphate = hypoxanthine + 5-phospho-alpha-D-ribose 1-diphosphate [RHEA:17973]
  XMP + diphosphate = xanthine + 5-phospho-alpha-D-ribose 1-diphosphate [RHEA:10800]
